Organism: Lautropia mirabilis NCTC12852, genome GCF_900637555.1 (Betaproteobacteria); 5 of 11 orthologous groups of one pathway present.

- ThiD, Hydroxymethylpyrimidine/phosphomethylpyrimidine kinase (COG0351; EC 2.7.1.49;EC 2.7.4.7): EL249_RS12655 (WP_005671768.1, 306 aa), EL249_RS12660 (WP_005671766.1, 292 aa)
  4-amino-5-hydroxymethyl-2-methylpyrimidine + ATP = 4-amino-2-methyl-5-(phosphooxymethyl)pyrimidine + ADP + H(+); 4-amino-2-methyl-5-(phosphooxymethyl)pyrimidine + ATP = 4-amino-2-methyl-5-(diphosphooxymethyl)pyrimidine + ADP
- ThiS, Sulfur carrier protein ThiS (COG2104): EL249_RS12605 (WP_005671787.1, 65 aa)
- ThiE, Thiamine monophosphate synthase (COG0352; EC 2.5.1.3): EL249_RS04245 (WP_040531677.1, 338 aa), EL249_RS12835 (WP_050782008.1, 222 aa)
  (1) 2-[(2R,5Z)-2-carboxy-4-methylthiazol-5(2H)-ylidene]ethyl phosphate + 4-amino-2-methyl-5-(diphosphooxymethyl)pyrimidine + 2 H(+) = thiamine phosphate + CO2 + diphosphate. (2) 2-(2-carboxy-4-methylthiazol-5-yl)ethyl phosphate + 4-amino-2-methyl-5-(diphosphooxymethyl)pyrimidine + 2 H(+) = thiamine phosphate + CO2 + diphosphate. (3) 4-methyl-5-(2-phosphooxyethyl)-thiazole + 4-amino-2-methyl-5-(diphosphooxymethyl)pyrimidine + H(+) = thiamine phosphate + diphosphate
- ThiG, Thiazole synthase ThiGH, ThiG subunit (COG2022; EC 2.8.1.10): EL249_RS12610 (WP_005671785.1, 269 aa)
  [ThiS sulfur-carrier protein]-C-terminal-Gly-aminoethanethioate + 2-iminoacetate + 1-deoxy-D-xylulose 5-phosphate = [ThiS sulfur-carrier protein]-C-terminal Gly-Gly + 2-[(2R,5Z)-2-carboxy-4-methylthiazol-5(2H)-ylidene]ethyl phosphate + 2 H2O + H(+)
- ThiL, Thiamine monophosphate kinase (COG0611; EC 2.7.4.16): EL249_RS12895 (WP_005671695.1, 341 aa)
  thiamine phosphate + ATP = thiamine diphosphate + ADP
Not found in this genome: ThiC (COG0422), ThiI (COG0301), ThiH (COG1060), ThiM (COG2145), ThiN (COG1564), ThiR (COG1992)

Pathway or system: Thiamine biosynthesis.
